Transport, Outer Membrane in Paenibacillus macerans 8244
Subsystem of EMBL GEMs Paenibacillus macerans 8244, a genome-scale metabolic model of Paenibacillus macerans 8244. It holds 11 reactions and 2 genes.
The model file names no subsystems; reactions are grouped by the subsystem or pathway that their identifiers have in BiGG, VMH, KEGG or MetaCyc, so a group may be only a fragment of its pathway.

- 1,4-alpha-D-glucan [extracellular space] => 1,4-alpha-D-glucan [periplasm]. 1,4-alpha-D-glucan transport via diffusion (extracellular to periplasm) irreversible (EC 2.4.1.161), no gene assigned.
- 2-Dehydro-D-gluconate [extracellular space] <=> 2-Dehydro-D-gluconate [periplasm]. Ketogluconate transport via diffusion  extracellular to periplasm, no gene assigned.
- 3-Methylbutanoic acid [extracellular space] <=> 3-Methylbutanoic acid [periplasm]. 3-methylbutanoic acid transport via diffusion (extracellular to periplasm), encoded by WP_036618042.1.
- Benzoate [extracellular space] <=> Benzoate [periplasm]. Benzoate transport via diffusion (extracellular to periplasm), encoded by WP_036618042.1.
- Chromate [extracellular space] <=> Chromate [periplasm]. Cromate transport via diffusion (extracellular to periplasm), encoded by WP_036618042.1.
- Fe-enterobactin [extracellular space] + H+ [periplasm] => H+ [cytosol] + Fe-enterobactin [periplasm]. Fe-enterobactin transport via ton system (extracellular), no gene assigned.
- Guanine [extracellular space] <=> Guanine [periplasm]. Guanine transport via diffusion (extracellular to periplasm), encoded by WP_036618042.1.
- 4-Hydroxyphenylacetate [extracellular space] <=> 4-Hydroxyphenylacetate [periplasm]. 4-hydroxyphenylacetate transport via diffusion (extracellular to periplasm), encoded by DYE26_RS07385 [WP_036623282_1].
- Oxalate [extracellular space] <=> Oxalate [periplasm]. Oxalate:Formate antiporter (extracellular to periplasm), encoded by WP_036618042.1.
- Toluene [extracellular space] <=> Toluene [periplasm]. Toluene  outer membrane porin transport, encoded by WP_036618042.1.
- Uridine [extracellular space] <=> Uridine [periplasm]. Uridine transport via diffusion (extracellular to periplasm), no gene assigned.

Genes: WP_036618042.1, DYE26_RS07385